Organism: Pantoea ananatis LMG 20103, genome GCF_000025405.2 (Gammaproteobacteria); 43 of 67 orthologous groups of one pathway present.

- DusA, tRNA-dihydrouridine synthase (COG0042; EC 1.3.1.91): PANA_RS01415 (WP_013024161.1, 331 aa), PANA_RS06340 (WP_013025121.1, 328 aa), PANA_RS18140 (WP_014604881.1, 321 aa)
- MiaA, tRNA A37 N6-isopentenylltransferase MiaA (COG0324; EC 2.5.1.75): PANA_RS17945 (WP_013027405.1, 316 aa)
- MiaB, tRNA A37 methylthiotransferase MiaB (COG0621; EC 2.8.4.3): PANA_RS05835 (WP_014606307.1, 474 aa), PANA_RS06660 (WP_013025189.1, 442 aa)
- MiaE, tRNA isopentenyl-2-thiomethyl-A37 hydroxylase MiaE (COG4445): PANA_RS02560 (WP_013024386.1, 253 aa)
- TsaB, tRNA A37 threonylcarbamoyladenosine modification protein TsaB (COG1214): PANA_RS10855 (WP_015700197.1, 232 aa)
- TsaC, tRNA A37 threonylcarbamoyladenosine synthetase subunit TsaC/SUA5/YrdC (COG0009; EC 2.7.7.87): PANA_RS10505 (WP_013025941.1, 206 aa), PANA_RS18210 (WP_013027449.1, 190 aa)
- TsaD, tRNA A37 threonylcarbamoyltransferase TsaD (COG0533; EC 2.3.1.234): PANA_RS17190 (WP_013027257.1, 337 aa)
- TsaE, tRNA A37 threonylcarbamoyladenosine biosynthesis protein TsaE (COG0802): PANA_RS17960 (WP_013027408.1, 158 aa)
- TcdA, tRNA A37 threonylcarbamoyladenosine dehydratase (COG1179): PANA_RS15745 (WP_014594469.1, 266 aa)
- TrmB, tRNA G46 N7-methylase TrmB (COG0220; EC 2.1.1.33): PANA_RS16380 (WP_013027102.1, 239 aa)
- TrmD, tRNA G37 N-methylase TrmD (COG0336; EC 2.1.1.228): PANA_RS15320 (WP_014594415.1, 253 aa)
- MnmA, tRNA U34 2-thiouridine synthase MnmA/TrmU, contains the PP-loop ATPase domain (COG0482; EC 2.8.1.13): PANA_RS07745 (WP_014606115.1, 370 aa)
- MnmC, tRNA U34 5-methylaminomethyl-2-thiouridine-forming methyltransferase MnmC (COG4121; EC 2.1.1.61): PANA_RS13595 (WP_013026561.1, 670 aa)
- MnmE, tRNA U34 5-carboxymethylaminomethyl modifying GTPase MnmE/TrmE (COG0486): PANA_RS00460 (WP_013024001.1, 454 aa)
- MnmG, tRNA U34 5-carboxymethylaminomethyl modifying enzyme MnmG/GidA (COG0445): PANA_RS00085 (WP_014332971.1, 629 aa)
- PcnB, tRNA nucleotidyltransferase/poly(A) polymerase (COG0617; EC 2.7.7.72): PANA_RS03955 (WP_206099803.1, 472 aa), PANA_RS17170 (WP_022623180.1, 405 aa)
- QueA, S-adenosylmethionine:tRNA-ribosyltransferase-isomerase (queuine synthetase) (COG0809; EC 2.4.99.17): PANA_RS04955 (WP_014593059.1, 356 aa)
- QueC, 7-cyano-7-deazaguanine synthase (queuosine biosynthesis) (COG0603; EC 6.3.4.20): PANA_RS05155 (WP_015700834.1, 231 aa)
- QueD, 6-pyruvoyl-tetrahydropterin synthase (COG0720; EC 4.1.2.50): PANA_RS15580 (WP_013026939.1, 119 aa)
- QueE, 7-carboxy-7-deazaguanine synthase NrdG/QueE (COG0602; EC:4.3.99.3): PANA_RS02465 (WP_013024368.1, 155 aa), PANA_RS15590 (WP_013026941.1, 223 aa)
- QueFC, NADPH-dependent 7-cyano-7-deazaguanine reductase QueF, C-terminal domain (COG0780; EC 1.7.1.13): PANA_RS15700 (WP_041455829.1, 281 aa)
- QueG, Epoxyqueuosine reductase QueG (queuosine biosynthesis) (COG1600; EC 1.17.99.6): PANA_RS17970 (WP_013027410.1, 379 aa)
- SpoU, tRNA G18 (ribose-2'-O)-methylase SpoU (COG0566; EC 2.1.1.34): PANA_RS15200 (WP_019106304.1, 372 aa), PANA_RS17900 (WP_014604900.1, 244 aa), PANA_RS20005 (WP_013027772.1, 233 aa)
- TadA, tRNA(Arg) A34 adenosine deaminase TadA (COG0590; EC 3.5.4.33): PANA_RS14650 (WP_014605260.1, 164 aa)
- RluF, tRNA(Tyr)-35 pseudouridylate synthase RluF (COG1187): PANA_RS07755 (WP_013025400.1, 219 aa), PANA_RS10490 (WP_013025939.1, 294 aa), PANA_RS13055 (WP_013026455.1, 239 aa), PANA_RS21395 (WP_014598194.1, 290 aa)
- Tgt, Queuine/archaeosine tRNA-ribosyltransferase (COG0343; EC 2.4.2.29): PANA_RS04960 (WP_013024854.1, 382 aa)
- TilS, tRNA(Ile)-lysidine synthase TilS/MesJ or tRNA-C32 2-thiocytidine synthase TtcA (COG0037; EC 6.3.4.19;EC 2.8.1.-): PANA_RS04170 (WP_013024704.1, 435 aa)
- TmcA, tRNA(Met) C34 N-acetyltransferase TmcA (COG1444; EC 2.3.1.193): PANA_RS14240 (WP_013026679.1, 655 aa)
- Trm4, tRNA-C34 or C48 C5-methylase Trm4/Trm9 (COG0144; EC:2.1.1.229;EC 2.1.1.-): PANA_RS10985 (WP_041457673.1, 475 aa), PANA_RS18240 (WP_013027455.1, 433 aa)
- Trm7, tRNA-C32/G34 (ribose-2'-O)-methylase Trm7 (COG0293; EC 2.1.1.205): PANA_RS02340 (WP_014595159.1, 209 aa)
- TrmA, tRNA/tmRNA/rRNA uracil-C5-methylase, TrmA/RlmC/RlmD family (COG2265; EC 2.1.1.35;EC 2.1.1.189;EC 2.1.1.190): PANA_RS06750 (WP_013025207.1, 380 aa), PANA_RS19505 (WP_013027672.1, 367 aa)
- TrmJ, tRNA-C32,U32 (ribose-2'-O)-methylase TrmJ or a related methyltransferase (COG0565; EC 2.1.1.200): PANA_RS03385 (WP_022622271.1, 232 aa), PANA_RS14575 (WP_013026745.1, 248 aa)
- Dcm, tRNA-C38 C5-methylase DNMT2/TRDMT1 (COG0270; EC 2.1.1.204): PANA_RS11785 (WP_013026200.1, 459 aa), PANA_RS14845 (WP_013026801.1, 384 aa), PANA_RS16060 (WP_013027035.1, 313 aa)
- CmoM, tRNA-U34 5-carboxymethoxyuridine methylase CmoM (COG2227; EC:2.1.1.-): PANA_RS00070 (WP_013023926.1, 712 aa), PANA_RS05610 (WP_013024984.1, 232 aa), PANA_RS13260 (WP_013026494.1, 242 aa)
- TapT, tRNA-U47 aminocarboxypropyltransferase TapT (COG1187; EC:2.5.1.25): PANA_RS07755 (WP_013025400.1, 219 aa), PANA_RS10490 (WP_013025939.1, 294 aa), PANA_RS13055 (WP_013026455.1, 239 aa), PANA_RS21395 (WP_014598194.1, 290 aa)
- TrmL, tRNA(Leu) C34 or U34 (ribose-2'-O)-methylase TrmL, contains SPOUT domain (COG0219; EC 2.1.1.207): PANA_RS19705 (WP_013027712.1, 157 aa)
- TrmN6, tRNA1(Val) A37 N6-methylase TrmN6 (COG4123; EC 2.1.1.223): PANA_RS14730 (WP_014605254.1, 250 aa)
- TrmO, tRNA (Thr-GGU) A37 N6-methylase (COG1720; EC 2.1.1.-): PANA_RS04200 (WP_013024710.1, 234 aa)
- TrmR, tRNA 5-hydroxyU34 O-methylase TrmR/YrrM (COG4122; EC 2.1.1.-): PANA_RS13925 (WP_013026626.1, 225 aa)
- Trm14, tRNA-G6 N2-methylase Trm14 (COG0116; EC 2.1.1.256): PANA_RS07070 (WP_013025270.1, 704 aa)
- TruA, tRNA-U38,U39,U40 pseudouridine synthase TruA (COG0101; EC 5.4.99.12): PANA_RS13530 (WP_013026548.1, 267 aa)
- TruB, tRNA-U55 pseudouridine synthase TruB (COG0130; EC 5.4.99.25): PANA_RS02395 (WP_013024355.1, 314 aa)
- TruD, tRNA(Glu) U13 pseudouridine synthase TruD (COG0585; EC 5.4.99.27): PANA_RS15470 (WP_013026917.1, 346 aa)
Not found in this genome: Bud32 (COG3642), Pcc1 (COG2892), Trm11 (COG1041), CCA1 (COG1746), Cgi121 (COG1617), Gcd14 (COG2519), Pus10 (COG1258), SEN2 (COG1676), SelU (COG2603), Tan1 (COG1818), Thg1 (COG4021), TiaS (COG1571), TmcAL (COG1323), Trl1 (COG5324), Trm5 (COG2520), TrmFO (COG1206), CmoB (COG0500), TrmK (COG2384), TrmY (COG1901), Trm1 (COG1867), Trm10 (COG2419), Tyw1 (COG0731), Tyw3 (COG1590),  (COG2117)

Pathway or system: tRNA modification.
